Organism: Acinetobacter stercoris. Proteins placed by automatic annotation (unreviewed entries).

Other members. Genes: lspA (KPC_3302, A0A2U3N3D2)

Pathway: lipoprotein biosynthesis (signal peptide cleavage) (protein modification) in Acinetobacter stercoris.
